Transport in Stenotrophomonas ginsengisoli DSM 24757
Subsystem of EMBL GEMs Stenotrophomonas ginsengisoli DSM 24757, a genome-scale metabolic model of Stenotrophomonas ginsengisoli DSM 24757. It holds 37 reactions and 29 genes.
The model file names no subsystems; reactions are grouped by the subsystem or pathway that their identifiers have in BiGG, VMH, KEGG or MetaCyc, so a group may be only a fragment of its pathway.

1. 2 Phosphoglycolate transport inout via proton symport (2PGLYCt6)
   H+ [extracellular space] + 2-Phosphoglycolate [extracellular space] <-> 2-Phosphoglycolate [cytosol] + H+ [cytosol]

2. Adenosine transport in via proton symport (ADNt2)
   Adenosine [extracellular space] + H+ [extracellular space] -> Adenosine [cytosol] + H+ [cytosol]
   Genes: WP_057638280.1

3. L aspartate reversible transport via proton symport (ASPt2r)
   L-Aspartate [extracellular space] + H+ [extracellular space] <-> L-Aspartate [cytosol] + H+ [cytosol]
   Genes: WP_083489922.1

4. Beta Alanine transport in via proton symport (BALAt2r)
   Beta-Alanine [extracellular space] + H+ [extracellular space] -> Beta-Alanine [cytosol] + H+ [cytosol]
   Genes: WP_057638155.1

5. Cadminum transport out via antiport (CD2t4)
   Cadmium [cytosol] + H+ [extracellular space] + Potassium [extracellular space] -> H+ [cytosol] + Potassium [cytosol] + Cadmium [extracellular space]

6. Citrate transport in via Ni complex (CITt12)
   Citrate [extracellular space] + H+ [extracellular space] + Nickel [extracellular space] -> Citrate [cytosol] + H+ [cytosol] + Nickel [cytosol]

7. Cobalt (Co+2) transport via diffusion (extracellular to cytoplasm) (COBALTt5)
   Co2+ [cytosol] <-> Co2+ [extracellular space]
   Genes: WP_057638242.1

8. Copper export via ATPase (Cut1), EC 3.6.3.4
   ATP [cytosol] + Cu2+ [cytosol] + H2O [cytosol] -> ADP [cytosol] + H+ [cytosol] + Phosphate [cytosol] + Cu2+ [extracellular space]
   Genes: WP_057638293.1

9. Cytidine transport in via proton symport (CYTDt2)
   Cytidine [extracellular space] + H+ [extracellular space] -> Cytidine [cytosol] + H+ [cytosol]
   Genes: WP_057638280.1

10. D-alanine transport via proton symport (DALAt2r)
   D-Alanine [extracellular space] + H+ [extracellular space] <-> D-Alanine [cytosol] + H+ [cytosol]
   Genes: WP_057638917.1

11. Glucan transport via ATP transporter (GLUCAN2abc)
   ATP [cytosol] + H2O [cytosol] + Beta-1,3/1,4-glucan (Barley, n=6, Glc beta1->3,4 Glc) [extracellular space] -> ADP [cytosol] + H+ [cytosol] + Phosphate [cytosol] + Beta-1,3/1,4-glucan (Barley, n=6, Glc beta1->3,4 Glc) [cytosol]

12. L glutamate transport via proton symport  reversible (GLUt2r)
   L-Glutamate [extracellular space] + H+ [extracellular space] <-> L-Glutamate [cytosol] + H+ [cytosol]
   Genes: WP_083489922.1

13. Na+/glutamate symport (GLUt4)
   L-Glutamate [extracellular space] + Sodium [extracellular space] -> L-Glutamate [cytosol] + Sodium [cytosol]
   Genes: WP_057637156.1 or WP_083489922.1

14. Glycine betaine transport via proton symport, reversible (GLYBt2r)
   Glycine betaine [extracellular space] + H+ [extracellular space] <-> Glycine betaine [cytosol] + H+ [cytosol]

15. Hexadecanoate transport via proton symport (HDCAt2)
   H+ [extracellular space] + Hexadecanoate (n-C16:0) [extracellular space] -> H+ [cytosol] + Hexadecanoate (n-C16:0) [cytosol]
   Genes: WP_057637023.1

16. Hexadecanoate transport via proton symport (HDCAt2pp)
   H+ [periplasm] + Hexadecanoate (n-C16:0) [periplasm] -> H+ [cytosol] + Hexadecanoate (n-C16:0) [cytosol]
   Genes: WP_057637023.1 or WP_057637630.1

17. Potassium transport via uniport (facilitated diffusion) (Kt1)
   Potassium [extracellular space] -> Potassium [cytosol]
   Genes: WP_057636926.1

18. L lysine transport out via proton antiport reversible (LYSt3r)
   L-Lysine [cytosol] + H+ [extracellular space] -> H+ [cytosol] + L-Lysine [extracellular space]
   Genes: WP_057637554.1

19. Malate HNa lactate antiporter (MALt10)
   L-Lactate [cytosol] + Sodium [cytosol] + 2 H+ [extracellular space] + L-Malate [extracellular space] -> 2 H+ [cytosol] + L-Malate [cytosol] + L-Lactate [extracellular space] + Sodium [extracellular space]

20. L-methionine transport via ABC system (METabc)
   ATP [cytosol] + H2O [cytosol] + L-Methionine [extracellular space] -> ADP [cytosol] + H+ [cytosol] + L-Methionine [cytosol] + Phosphate [cytosol]
   Genes: WP_057637089.1 and WP_057637090.1 and WP_057637180.1

21. Magnesium transport in/out via permease (no H+) (MGt5)
   Magnesium [extracellular space] -> Magnesium [cytosol]
   Genes: WP_057636602.1 or WP_057638242.1

22. Sodium proton antiporter (H:NA is 2) (NAt3_2)
   Sodium [cytosol] + 2 H+ [extracellular space] -> 2 H+ [cytosol] + Sodium [extracellular space]
   Genes: WP_057636894.1

23. Nitrate transport in via proton symport (NO3t3)
   Nitrate [cytosol] + H+ [extracellular space] -> H+ [cytosol] + Nitrate [extracellular space]

24. Octadecanoate transport via proton symport (OCDCAt2)
   H+ [extracellular space] + Octadecanoate (n-C18:0) [extracellular space] -> H+ [cytosol] + Octadecanoate (n-C18:0) [cytosol]
   Genes: WP_057637023.1

25. Octadecanoate transport via proton symport (OCDCAt2pp)
   H+ [periplasm] + Octadecanoate (n-C18:0) [periplasm] -> H+ [cytosol] + Octadecanoate (n-C18:0) [cytosol]
   Genes: WP_057637549.1

26. Octadecenoate transport via proton symport (OCDCEAt2pp)
   H+ [periplasm] + Octadecenoate (n-C18:1) [periplasm] -> H+ [cytosol] + Octadecenoate (n-C18:1) [cytosol]
   Genes: WP_057637549.1

27. Phosphate transport via ABC system (PIabc), EC 3.6.3.27
   ATP [cytosol] + H2O [cytosol] + Phosphate [extracellular space] -> ADP [cytosol] + H+ [cytosol] + 2 Phosphate [cytosol]
   Genes: WP_057637761.1 and WP_057637762.1 and WP_057637763.1 and WP_083489763.1

28. Phosphate transport in/out via three Na+ symporter (PIt7)
   3 Sodium [extracellular space] + Phosphate [extracellular space] -> 3 Sodium [cytosol] + Phosphate [cytosol]
   Genes: WP_083489718.1

29. Putrescine transport via ABC system (PTRCabc), EC 3.6.3.31
   ATP [cytosol] + H2O [cytosol] + Putrescine [extracellular space] -> ADP [cytosol] + H+ [cytosol] + Phosphate [cytosol] + Putrescine [cytosol]
   Genes: WP_057638244.1 and WP_057638245.1 and WP_057638246.1 and WP_057638266.1

30. Agmatine/putrescine antiporter (periplasm) (AGMPTRCtpp)
   Putrescine [cytosol] + Agmatine [periplasm] <-> Agmatine [cytosol] + Putrescine [periplasm]

31. SKMt2
   H+ [extracellular space] + Shikimate [extracellular space] <-> H+ [cytosol] + Shikimate [cytosol]
   Genes: WP_057638268.1

32. Sulfate transport in via proton symport (SO4t2)
   H+ [extracellular space] + Sulfate [extracellular space] -> H+ [cytosol] + Sulfate [cytosol]
   Genes: WP_057638730.1

33. Sulfur diffusion (St)
   Sulfur [extracellular space] <-> Sulfur [cytosol]
   Genes: none (spontaneous)

34. Tartrate/succinate antiporter (TARTRt7)
   Succinate [cytosol] + L-tartrate [extracellular space] <-> L-tartrate [cytosol] + Succinate [extracellular space]

35. Thymidine transport in via proton symport (THMDt2)
   H+ [extracellular space] + Thymidine [extracellular space] -> H+ [cytosol] + Thymidine [cytosol]
   Genes: WP_057638280.1

36. Tetradecanoate transport via proton symport (TTDCAt2)
   H+ [extracellular space] + Tetradecanoate (n-C14:0) [extracellular space] -> H+ [cytosol] + Tetradecanoate (n-C14:0) [cytosol]
   Genes: WP_057637023.1

37. Uracil transport in via proton symport (URAt2)
   H+ [extracellular space] + Uracil [extracellular space] -> H+ [cytosol] + Uracil [cytosol]
   Genes: WP_057637319.1

Genes: WP_057638280.1, WP_083489922.1, WP_057638155.1, WP_057638242.1, WP_057638293.1, WP_057638917.1, WP_057637156.1, WP_057637023.1, WP_057637630.1, WP_057636926.1, WP_057637554.1, WP_057637089.1, WP_057637090.1, WP_057637180.1, WP_057636602.1, WP_057636894.1, WP_057637549.1, WP_057637761.1, WP_057637762.1, WP_057637763.1, WP_083489763.1, WP_083489718.1, WP_057638244.1, WP_057638245.1, WP_057638246.1, WP_057638266.1, WP_057638268.1, WP_057638730.1, WP_057637319.1